Starch and sucrose metabolism in unclassified Clostridiales 6 (metagenomic species pangenome msp_1399)
Subsystem of Gut microbiome atlas model msp_1399, a genome-scale metabolic model of unclassified Clostridiales 6 (metagenomic species pangenome msp_1399). It holds 12 reactions.
The model file names no subsystems; reactions are grouped by the subsystem or pathway that their identifiers have in BiGG, VMH, KEGG or MetaCyc, so a group may be only a fragment of its pathway.

reaction | equation | compartment | EC | gene rule | PMID
beta-D-Glucoside glucohydrolase | H2O + CELB => 2 beta-D-Glucose | cytosol | 3.2.1.21 | - | -
1,4-beta-D-Glucan glucohydrolase | H2O + CELB => 2 D-Glucose | cytosol | 3.2.1.74, 3.2.1.21 | - | -
Amylomaltase (maltotriose) | Maltose + Amylotriose <=> D-Glucose + Maltotetraose | cytosol | 2.4.1.25 | - | -
Amylomaltase (maltotetraose) | Maltose + Maltotetraose <=> D-Glucose + Maltopentaose | cytosol | 2.4.1.25 | - | -
Amylomaltase (maltopentaose) | Maltose + Maltopentaose <=> D-Glucose + Maltohexaose | cytosol | 2.4.1.25 | - | -
beta-D-Glucose 1-phosphate 1,6-phosphomutase | beta-D-Glucose 1-phosphate <=> beta-D-Glucose 6-phosphate | cytosol | 5.4.2.6 | - | -
1,4-alpha-D-Glucan:orthophosphate alpha-D-glucosyltransferase | Phosphate + H+ + Starch <=> Glucose-1-phosphate + Amylose | cytosol | 2.4.1.1 | - | -
ATP:alpha-D-glucose-1-phosphate adenyltransferase | ATP + Glucose-1-phosphate <=> PPi + ADPglucose | cytosol | 2.7.7.27 | - | -
Cyclomaltodextrin dextrin-hydrolase (decyclizing) | H2O + Cyclomaltodextrin => Maltodextrin | cytosol | 3.2.1.54 | - | -
D-Glucoside glucohydrolase | H2O + D-Glucoside => D-Glucose + ROH | cytosol | 3.2.1.21 | - | -
1,4-alpha-D-Glucan maltohydrolase | Starch => 4 D-Glucose + Maltose | cytosol | 3.2.1.2 | - | -
alpha-D-Glucoside glucohydrolase | H2O + Maltose => 2 D-Glucose | cytosol | 3.2.1.20 | - | -